Cholesterol metabolism in Micrococcus luteus RIT324w
Subsystem of AGORA2 Micrococcus luteus RIT324w, a genome-scale metabolic model of Micrococcus luteus RIT324w, version 2.01. It holds 3 reactions and 2 genes.
Reactions are grouped by the subsystem they have in other AGORA2 strains.

- Dimethylallyl diphosphate + Isopentenyl diphosphate → Geranyl diphosphate + Diphosphate in the cytoplasm. Dimethylallyltranstransferase (EC 2.5.1.1), encoded by (Micrococcus_luteus_RIT324w__.RAST.CDS.990 or Micrococcus_luteus_RIT324w__.RAST.CDS.555) and Micrococcus_luteus_RIT324w__.RAST.CDS.555 and Micrococcus_luteus_RIT324w__.RAST.CDS.555 and Micrococcus_luteus_RIT324w__.RAST.CDS.555.
- Geranyl diphosphate + Isopentenyl diphosphate → Farnesyl diphosphate + Diphosphate in the cytoplasm. Geranyltranstransferase (EC 2.5.1.10), encoded by Micrococcus_luteus_RIT324w__.RAST.CDS.555 and Micrococcus_luteus_RIT324w__.RAST.CDS.555 and Micrococcus_luteus_RIT324w__.RAST.CDS.555 and (Micrococcus_luteus_RIT324w__.RAST.CDS.990 or Micrococcus_luteus_RIT324w__.RAST.CDS.555).
- Farnesyl diphosphate + Isopentenyl diphosphate → 2-trans,6-trans,10-trans-geranylgeranyl diphosphate(3-) + Diphosphate in the cytoplasm. Farnesyltranstransferase (EC 2.5.1.29), encoded by Micrococcus_luteus_RIT324w__.RAST.CDS.555 or Micrococcus_luteus_RIT324w__.RAST.CDS.990 or Micrococcus_luteus_RIT324w__.RAST.CDS.555.

Genes: Micrococcus_luteus_RIT324w__.RAST.CDS.990, Micrococcus_luteus_RIT324w__.RAST.CDS.555